16bestgem Ectocarpus fasciculatus MALE: vitamin E biosynthesis (tocotrienols)
Organism: Ectocarpus fasciculatus
4 reactions and 3 genes.

- S-adenosyl-L-methionine + γ-tocotrienol -> S-adenosyl-L-homocysteine + α-tocotrienol + H+ in the cytosol. S-adenosyl-L-methionine:gamma-tocotrienol 5-O-methyltransferase, encoded by (E_fasciculatus_M_contig68_16319_1) or (E_fasciculatus_M_contig52_14401_1).
- S-adenosyl-L-methionine + δ-tocotrienol -> S-adenosyl-L-homocysteine + β-tocotrienol + H+ in the cytosol. S-adenosyl-L-methionine:delta-tocotrienol 5-O-methyltransferase, encoded by (E_fasciculatus_M_contig68_16319_1) or (E_fasciculatus_M_contig52_14401_1).
- geranylgeranyl diphosphate + homogentisate + H+ -> diphosphate + 2-methyl-6-geranylgeranyl-1,4-benzoquinol + CO2 in the cytosol. geranylgeranyl-diphosphate:homogentisate geranylgeranyltransferase, encoded by E_fasciculatus_M_contig78_17398_1.
- S-adenosyl-L-methionine + 2-methyl-6-geranylgeranyl-1,4-benzoquinol -> S-adenosyl-L-homocysteine + 2,3-dimethyl-6-geranylgeranyl-1,4-benzoquinol + H+ in the cytosol. S-adenosyl-L-methionine:6-geranylgeranyl-2-methylbenzene-1,4-diol C3-methyltransferase, encoded by (E_fasciculatus_M_contig68_16319_1) or (E_fasciculatus_M_contig52_14401_1).